L-arginine biosynthesis in Parasutterella excrementihominis YIT 11859

Class: Amino-acid biosynthesis. Proteins placed by automatic annotation (unreviewed entries).

Sub-pathway: N(2)-acetyl-L-ornithine from L-glutamate
Step 1 of 4: amino-acid N-acetyltransferase (EC 2.3.1.1). Genes: argA (HMPREF9439_00496, F3QHU9)
  L-glutamate + acetyl-CoA = N-acetyl-L-glutamate + CoA + H(+) [RHEA:24292]
Step 1 of 4: amino-acid N-acetyltransferase (EC 2.3.1.1); glutamate N-acetyltransferase (EC 2.3.1.35). Genes: argJ (HMPREF9439_02349, F3QN19)
  L-glutamate + acetyl-CoA = N-acetyl-L-glutamate + CoA + H(+) [RHEA:24292]
  N(2)-acetyl-L-ornithine + L-glutamate = N-acetyl-L-glutamate + L-ornithine [RHEA:15349]
Step 2 of 4: acetylglutamate kinase (EC 2.7.2.8). Genes: argB (HMPREF9439_00322, F3QHC9)
  N-acetyl-L-glutamate + ATP = N-acetyl-L-glutamyl 5-phosphate + ADP [RHEA:14629]
Step 3 of 4: N-acetyl-gamma-glutamyl-phosphate reductase (EC 1.2.1.38). Genes: argC (HMPREF9439_02406, F3QN75)
  N-acetyl-L-glutamate 5-semialdehyde + phosphate + NADP(+) = N-acetyl-L-glutamyl 5-phosphate + NADPH + H(+) [RHEA:21588]
Step 4 of 4: acetylornithine transaminase (EC 2.6.1.11). Genes: argD (HMPREF9439_02245, F3QMR6)
  N(2)-acetyl-L-ornithine + 2-oxoglutarate = N-acetyl-L-glutamate 5-semialdehyde + L-glutamate [RHEA:18049]

Sub-pathway: carbamoyl phosphate from bicarbonate
Step 1 of 1: carbamoyl-phosphate synthase (glutamine-hydrolyzing) (EC 6.3.5.5). Genes: carA (HMPREF9439_00230, F3QH39)
  hydrogencarbonate + L-glutamine + 2 ATP + H2O = carbamoyl phosphate + L-glutamate + 2 ADP + phosphate + 2 H(+) [RHEA:18633]
  L-glutamine + H2O = L-glutamate + NH4(+) [RHEA:15889]
Step 1 of 1: carbamoyl-phosphate synthase (glutamine-hydrolyzing) (EC 6.3.5.5); carbamoyl-phosphate synthase (ammonia) (EC 6.3.4.16). Genes: carB (HMPREF9439_00228, F3QH37)
  hydrogencarbonate + L-glutamine + 2 ATP + H2O = carbamoyl phosphate + L-glutamate + 2 ADP + phosphate + 2 H(+) [RHEA:18633]
  hydrogencarbonate + NH4(+) + 2 ATP = carbamoyl phosphate + 2 ADP + phosphate + 2 H(+) [RHEA:18029]

Sub-pathway: L-arginine from L-ornithine and carbamoyl phosphate
Step 1 of 3: ornithine carbamoyltransferase (EC 2.1.3.3). Genes: HMPREF9439_00227 (F3QH36), HMPREF9439_02246 (F3QMR7)
  carbamoyl phosphate + L-ornithine = L-citrulline + phosphate + H(+) [RHEA:19513]
Step 2 of 3: argininosuccinate synthase (EC 6.3.4.5). Genes: HMPREF9439_00811 (F3QIR1)
  L-citrulline + L-aspartate + ATP = 2-(N(omega)-L-arginino)succinate + AMP + diphosphate + H(+) [RHEA:10932]
Step 3 of 3: argininosuccinate lyase (EC 4.3.2.1). Genes: argH (HMPREF9439_00829, F3QIT0), argH (HMPREF9439_00838, F3QIT9), argH (HMPREF9439_00852, F3QIV2), HMPREF9439_00933 (F3QJ33), HMPREF9439_01484 (F3QKM3), argH (HMPREF9439_01488, F3QKM7), argH (HMPREF9439_01672, F3QL55), HMPREF9439_02379 (F3QN48), argH (HMPREF9439_02479, F3QNE7)
  2-(N(omega)-L-arginino)succinate = fumarate + L-arginine [RHEA:24020]
